gluconeogenesis pathway
Canis lupus familiaris, Rat Genome Database Pathway Ontology annotations

The gluconeogenic pathway involves the synthesis of glucose from noncarbohydrate precursors. They include the glycolysis products pyruvate and lactate, citric acid cycle intermediates and the carbon skeletons of many amino acids.

Identifier: PW:0000641
Parent terms: is a glycolysis/gluconeogenesis pathway; is a glucose biosynthesis pathway
Evidence codes: ISO sequence orthology

Genes annotated directly (17):
- ALDOB (aldolase, fructose-bisphosphate B): ISO PMID:5251864
- ENO1 (enolase 1): ISO from SMPDB; ISO PMID:2966075
- ENO2 (enolase 2): ISO PMID:15720133
- FBP1 (fructose-bisphosphatase 1): ISO from SMPDB; ISO PMID:11440903
- FBP2 (fructose-bisphosphatase 2): ISO PMID:11440903
- G6PC1 (glucose-6-phosphatase catalytic subunit 1): ISO from SMPDB; ISO PMID:11440903
- G6PC3 (glucose-6-phosphatase catalytic subunit 3): ISO PMID:11440903
- GOT1 (glutamic-oxaloacetic transaminase 1): ISO PMID:2966075
- GOT2 (glutamic-oxaloacetic transaminase 2): ISO PMID:2966075
- LOC100688969 (glyceraldehyde-3-phosphate dehydrogenase-like): ISO PMID:15720133
- LOC102157295 (atherin): ISO from SMPDB; ISO PMID:5251864
- PC (pyruvate carboxylase): ISO from SMPDB; ISO PMID:18613815; ISO PMID:4353083
- PCK1 (phosphoenolpyruvate carboxykinase 1): ISO from SMPDB; ISO PMID:11440903; ISO PMID:18613815
- PCK2 (phosphoenolpyruvate carboxykinase 2, mitochondrial): ISO PMID:11440903; ISO PMID:18613815
- PFKFB1 (6-phosphofructo-2-kinase/fructose-2,6-biphosphatase 1): ISO PMID:15170386
- PGAM2 (phosphoglycerate mutase 2): ISO from SMPDB; ISO PMID:15720133; ISO PMID:18092946
- PGK1 (phosphoglycerate kinase 1): ISO PMID:15720133

Genes annotated directly: ISO from SMPDB (14):
GALM MDH2 BPGM GAPDH GPI SLC2A2 SLC37A4 MPC1 SLC25A11 HK2 TPI1 PGAM1 PGM1 PANK1
